Pathway: Porphyrin metabolism - Bacillus halotolerans
KEGG pathway bht00860
Organism: Bacillus halotolerans (Prokaryotes > Bacteria > Bacilli > Bacillus)
The steps and any description are KEGG's general ones. This genome's genes are matched to them by orthology.
Only part of this genome's gene assignments is listed here.
Class: Metabolism > Metabolism of cofactors and vitamins

Porphyrins are a group of chemical compounds with the backbone ring structure consisting of four linked pyrrole units. Metal complexes of porphyrins, as well as those of corrinoids with the one-carbon shorter ring structure, play important biological roles. They include iron-containing heme, magnesium-containing chlorophyll, nickel-containing coenzyme F430 and cobalt-containing cobamide (such as vitamin B12 coenzyme) as shown in this map.

## Reactions
* Uroporphyrinogen III => Precorrin 2. 2 S-Adenosyl-L-methionine + Uroporphyrinogen III <=> 2 S-Adenosyl-L-homocysteine + Precorrin 2 (R03194, EC 2.1.1.107). Catalysed by uroporphyrin-III C-methyltransferase: cobA (DIC78_01585); uroporphyrinogen III methyltransferase / synthase: cobA (DIC78_08345).
* (S)-4-Amino-5-oxopentanoate => 5-Aminolevulinate. 5-Aminolevulinate <=> (S)-4-Amino-5-oxopentanoate (R02272, EC 5.4.3.8). Catalysed by glutamate-1-semialdehyde 2,1-aminomutase: hemL (DIC78_17575).
* Hydroxymethylbilane => Uroporphyrinogen III. Hydroxymethylbilane <=> Uroporphyrinogen III + H2O (R03165, EC 4.2.1.75). Catalysed by uroporphyrinogen-III synthase: DIC78_03370; uroporphyrinogen III methyltransferase / synthase: cobA.
* Protoporphyrin => Heme. Protoporphyrin + Fe2+ <=> Heme + 2 H+ (R00310, EC 4.98.1.1). Catalysed by protoporphyrin/coproporphyrin ferrochelatase: hemH (DIC78_04555).
* Coproporphyrin III => Fe-coproporphyrin III. Fe-coproporphyrin III + 2 H+ <=> Coproporphyrin III + Fe2+ (R11329, EC 4.99.1.9). Catalysed by protoporphyrin/coproporphyrin ferrochelatase: hemH.
* Heme O => Heme A. Heme O + H2O + 2 Acceptor <=> Heme A + 2 Reduced acceptor (R07412, EC 1.17.99.9). Catalysed by heme a synthase: ctaA (DIC78_01965).
